Predicted complex APOOL-COA3-DNAJC19-NUMBL and others
Organism: Homo sapiens
Complex Portal accession: CPX-24637

Components:
1. SLC31A2 (Protein SLC31A2, UniProt O15432)
2. SLC1A1 (Excitatory amino acid transporter 3, UniProt P43005)
3. SLC1A4 (Neutral amino acid transporter A, UniProt P43007)
4. APOOL (MICOS complex subunit MIC27, UniProt Q6UXV4)
5. DNAJC19 (Mitochondrial import inner membrane translocase subunit TIM14, UniProt Q96DA6)
6. TVP23C (Golgi apparatus membrane protein TVP23 homolog C, UniProt Q96ET8)
7. SLC25A21 (Mitochondrial 2-oxodicarboxylate carrier, UniProt Q9BQT8)
8. SEC61A2 (Protein transport protein Sec61 subunit alpha isoform 2, UniProt Q9H9S3)
9. COA3 (Cytochrome c oxidase assembly factor 3 homolog, mitochondrial, UniProt Q9Y2R0)
10. NUMBL (Numb-like protein, UniProt Q9Y6R0)

hu.MAP: huMAP3_09310.1
Evidence: machine learning method evidence used in automatic assertion (ECO:0008004)